Pentose phosphate pathway in Entomobacter blattae G55GP

Genome GCF_014672835.1 (Alphaproteobacteria); 7 of 8 orthologous groups present.

- Zwf, Glucose-6-phosphate dehydrogenase (COG0364; EC 1.1.1.49): JGUZn3_RS00765 (WP_203413904.1, 494 aa), JGUZn3_RS01105 (WP_203413954.1, 509 aa)
  D-glucose 6-phosphate + NADP(+) = 6-phospho-D-glucono-1,5-lactone + NADPH + H(+)
- Pgl, 6-phosphogluconolactonase (COG0363; EC 3.1.1.31): JGUZn3_RS01095 (WP_203413952.1, 244 aa)
  6-phospho-D-glucono-1,5-lactone + H2O = 6-phospho-D-gluconate + H(+)
- Rpe, Ribulose-5-phosphate 3-epimerase (COG0036; EC 5.1.3.1): JGUZn3_RS04420 (WP_203414482.1, 221 aa)
  D-ribulose 5-phosphate = D-xylulose 5-phosphate
- RpiA, Ribose 5-phosphate isomerase A (COG0120; EC 5.3.1.6): JGUZn3_RS01090 (WP_203413951.1, 230 aa)
  aldehydo-D-ribose 5-phosphate = D-ribulose 5-phosphate
- RpiB, Ribose 5-phosphate isomerase B (COG0698; EC 5.3.1.6): JGUZn3_RS10230 (WP_238996809.1, 157 aa)
  aldehydo-D-ribose 5-phosphate = D-ribulose 5-phosphate
- TktA, Transketolase (COG0021; EC 2.2.1.1): JGUZn3_RS01120 (WP_203413956.1, 704 aa)
  D-sedoheptulose 7-phosphate + D-glyceraldehyde 3-phosphate = aldehydo-D-ribose 5-phosphate + D-xylulose 5-phosphate
- TalB, Transaldolase (COG0176; EC 2.2.1.2): JGUZn3_RS01115 (WP_203413955.1, 948 aa)
  D-sedoheptulose 7-phosphate + D-glyceraldehyde 3-phosphate = D-erythrose 4-phosphate + beta-D-fructose 6-phosphate
Not found in this genome: Gnd (COG0362)
